MapMan bin: Cell cycle organisation > mitosis and meiosis > sister chromatid separation > cohesin dissociation > centromeric cohesion protection factor (SGO)
Species: Sorghum bicolor
Database: MapMan bin assignment (PLAZA 5.0)
Identifier: 13.3.4.4.2
Parent bin: Cell cycle organisation > mitosis and meiosis > sister chromatid separation > cohesin dissociation

Genes assigned to this bin (2):
- LOC8070526 (shugoshin-1)
- LOC8078427 (shugoshin-1)
